MapMan bin: Cell division > cytokinesis > cell-plate formation > SNARE cell-plate vesicle fusion complex > Qb-SNARE component NPSN11
Species: Solanum lycopersicum
Database: MapMan bin assignment (MapMan store resource 539)
Identifier: 13.4.2.3.2
Parent bin: Cell division > cytokinesis > cell-plate formation > SNARE cell-plate vesicle fusion complex

Genes assigned to this bin (1):
- LOC101253216 (novel plant SNARE 11)
